Organism: Petunia axillaris
Source: MapMan bin assignment (PLAZA 5.0)

Genes assigned to this bin (1):
- Peaxi162Scf00222g00327

MapMan bin: Photosynthesis > calvin cycle > ribulose-1,5-bisphosphat carboxylase/oxygenase (RuBisCo) activity > RuBisCo regulation > lysine N-methyltransferase (RbcMT)
Identifier: 1.2.1.3.1
Parent bin: Photosynthesis > calvin cycle > ribulose-1,5-bisphosphat carboxylase/oxygenase (RuBisCo) activity > RuBisCo regulation
